GDP-alpha-D-mannose biosynthesis in Guillardia theta CCMP2712

Class: Nucleotide-sugar biosynthesis. Proteins placed by automatic annotation (unreviewed entries).

Sub-pathway: alpha-D-mannose 1-phosphate from D-fructose 6-phosphate
Step 1 of 2: mannose-6-phosphate isomerase (EC 5.3.1.8). Genes: GUITHDRAFT_41940 (L1JUK2)
  D-mannose 6-phosphate = D-fructose 6-phosphate [RHEA:12356]
Step 2 of 2: phosphomannomutase (EC 5.4.2.8). Genes: GUITHDRAFT_88407 (L1IZJ7)
  alpha-D-mannose 1-phosphate = D-mannose 6-phosphate [RHEA:11140]
